Cell wall organisation > hemicellulose > xyloglucan > biosynthesis > galactosyltransferase (XLT2)
Elaeis guineensis, MapMan bin assignment (PLAZA 5.0)

Identifier: 21.2.1.1.6
Parent bin: Cell wall organisation > hemicellulose > xyloglucan > biosynthesis

Genes assigned to this bin (2):
- p5.00_sc00002_p0392
- p5.00_sc00016_p0078
